Gut microbiome atlas model msp_1582: Primary bile acid biosynthesis
Organism: unclassified Butyricimonas (metagenomic species pangenome msp_1582)
8 reactions.
The model file names no subsystems; reactions are grouped by the subsystem or pathway that their identifiers have in BiGG, VMH, KEGG or MetaCyc, so a group may be only a fragment of its pathway.

reaction | equation | compartment | EC | gene rule | PMID
Taurocholate amidohydrolase | H2O + Taurocholate <-> Taurine + Cholate | cytosol | 3.5.1.24 | - | -
chenodeoxycholoyltaurine amidohydrolase | H2O + Taurochenodeoxycholate <-> Taurine + Chenodiol | cytosol | 3.5.1.24, 3.5.1.74 | - | -
Glycochenodeoxycholate amidohydrolase | H2O + Glycochenodeoxycholate <-> Glycine + Chenodiol | cytosol | 3.5.1.24 | - | -
Glycocholate amidohydrolase | H2O + Glycocholate <-> Glycine + Cholate | cytosol | 3.5.1.24 | - | -
3alpha,7alpha-Dihydroxy-5beta-cholestane:NAD+ oxidoreductase | NADH + H+ + 7alpha-Hydroxy-5beta-cholestan-3-one -> NAD + 5beta-Cholestane-3alpha,7alpha-diol | cytosol | 1.1.1.50, 1.1.1.53 | - | -
3alpha,7alpha-Dihydroxy-5beta-cholestane:NADP+ oxidoreductase | NADPH + H+ + 7alpha-Hydroxy-5beta-cholestan-3-one -> NADP + 5beta-Cholestane-3alpha,7alpha-diol | cytosol | 1.1.1.50, 1.1.1.53 | - | -
3alpha,7alpha,12alpha-Trihydroxy-5beta-cholestane:NAD+ | NADH + H+ + 7alpha,12alpha-Dihydroxy-5beta-cholestan-3-one -> NAD + 3alpha,7alpha,12alpha-Trihydroxycoprostane | cytosol | 1.1.1.50, 1.1.1.53 | - | -
3alpha,7alpha,12alpha-Trihydroxy-5beta-cholestane:NADP+ | NADPH + H+ + 7alpha,12alpha-Dihydroxy-5beta-cholestan-3-one -> NADP + 3alpha,7alpha,12alpha-Trihydroxycoprostane | cytosol | 1.1.1.50, 1.1.1.53 | - | -